Urate degradation in Cellulosimicrobium protaetiae

Class: Purine metabolism. Proteins placed by automatic annotation (unreviewed entries).

Sub-pathway: (S)-allantoin from urate
Step 1 of 3: factor independent urate hydroxylase (EC 1.7.3.3). Genes: pucL (FIC82_008685, A0A6M5UG34)
  urate + O2 + H2O = 5-hydroxyisourate + H2O2 [RHEA:21368]
